AGORA2 Porphyromonas uenonis DSM 23387: Valine, leucine, and isoleucine metabolism
Organism: Porphyromonas uenonis DSM 23387
12 reactions and 6 genes.
Reactions are grouped by the subsystem they have in other AGORA2 strains.

reaction | equation | compartment | EC | gene rule | PMID
ACOADH2: acyl-CoA dehydrogenase (Isobutiryl-CoA) | 2 isobutyryl-CoA(4-) + O2 -> 2 2-Methylprop-2-enoyl-CoA + 2 H2O | cytoplasm | 1.3.8.1 | g.242244.CDS.854 | -
HIBD: 3 hydroxyisobutyrate dehydrogenase | 3-hydroxy-2-methylpropanoate + NAD+ -> 2-methyl-3-oxopropanoate + H+ + NADH | cytoplasm | 1.1.1.31 | g.242244.CDS.1275 | -
ILETA: Isoleucine Transaminase | 2-Oxoglutarate + L-isoleucine <-> 3-methyl-2-oxopentanoate + L-glutamate | cytoplasm | 2.6.1.42 | g.242244.CDS.1637 | -
OIVD3: 2-oxoisovalerate dehydrogenase (acylating; 3-methyl-2-oxopentanoate) | 3-methyl-2-oxopentanoate + CoA + NAD+ -> 2-methylbutanoyl-CoA(4-) + CO2 + NADH | cytoplasm | 1.2.1.25 | - | -
ACOAD20: (S)-2-methylbutanoyl-CoA:oxygen 2,3-oxidoreductase | 2 2-methylbutanoyl-CoA(4-) + O2 -> 2 2-methylcrotonoyl-CoA(4-) + 2 H2O | cytoplasm | 1.3.8.1 | g.242244.CDS.854 | -
LEUTA: Leucine Transaminase | 2-Oxoglutarate + L-leucine <-> 4-methyl-2-oxopentanoate + L-glutamate | cytoplasm | 2.6.1.42, 2.6.1.6, 2.6.1.67 | g.242244.CDS.1637 | -
OIVD1r: 2-oxoisovalerate dehydrogenase (acylating; 4-methyl-2-oxopentaoate) | 4-methyl-2-oxopentanoate + CoA + NAD+ <-> CO2 + Isovaleryl-CoA + NADH | cytoplasm | 1.2.1.25 | - | -
VALTA: Valine Transaminase | 2-Oxoglutarate + L-valine <-> 3-methyl-2-oxobutanoate + L-glutamate | cytoplasm | 2.6.1.42, 2.6.1.6 | g.242244.CDS.1637 | -
LEUO: Leucine oxidation by gut bacteria | 2 H2O + 3 L-leucine -> CO2 + 2 Isocaproate + Isovalerate, 3-Methylbutanoate + 3 Ammonium | cytoplasm | - | - | -
MMCD: Methylmalonyl Coenzyme A Decarboxylase | H+ + (S)-methylmalonyl-CoA(5-) -> CO2 + Propanoyl-CoA | cytoplasm | 4.1.1.9 | g.242244.CDS.949 | -
OCOAT1: 3-oxoacid CoA-transferase (Succinyl-CoA: acetoacetate) | Acetoacetate + Succinyl-CoA -> Acetoacetyl-CoA + Succinate | cytoplasm | 2.8.3.5 | g.242244.CDS.538 and g.242244.CDS.499 | -
VALO: Valine oxidation by gut bacteria | 4 H2O + 5 L-valine -> CO2 + H+ + 6 Isobutyrate, 2-Methylpropanoate + 5 Ammonium | cytoplasm | - | - | -

Genes: g.242244.CDS.854, g.242244.CDS.1275, g.242244.CDS.1637, g.242244.CDS.949, g.242244.CDS.538, g.242244.CDS.499